Pathway: Vitamin B6 metabolism - Sphingomonas qomolangmaensis
KEGG pathway sqo00750
Organism: Sphingomonas qomolangmaensis (Prokaryotes > Bacteria > Alphaproteobacteria > Sphingomonas)
Genes are placed on KEGG's reference pathway by orthology. The organism may not use every step.
Class: Metabolism > Metabolism of cofactors and vitamins

Pyridoxal phosphate biosynthesis, erythrose-4P => pyridoxal-P (module M00124, partly present):
Step 1: D-Erythrose 4-phosphate <=> 4-Phospho-D-erythronate. Reaction R01825. No gene is listed for this step.
Step 2: 4-Phospho-D-erythronate <=> 2-Oxo-3-hydroxy-4-phosphobutanoate. Reaction R04210. No gene is listed for this step.
Step 3: 2-Oxo-3-hydroxy-4-phosphobutanoate <=> O-Phospho-4-hydroxy-L-threonine. O-Phospho-4-hydroxy-L-threonine + 2-Oxoglutarate <=> 2-Oxo-3-hydroxy-4-phosphobutanoate + L-Glutamate (R05085, EC 2.6.1.52). Catalysed by phosphoserine aminotransferase: NMP03_10420.
Step 4: O-Phospho-4-hydroxy-L-threonine => 2-Amino-3-oxo-4-phosphonooxybutyrate. O-Phospho-4-hydroxy-L-threonine + NAD+ <=> 2-Amino-3-oxo-4-phosphonooxybutyrate + NADH + H+ (R05681, EC 1.1.1.262). Catalysed by 4-hydroxythreonine-4-phosphate dehydrogenase: pdxA (NMP03_04515).
Step 5: 2-Amino-3-oxo-4-phosphonooxybutyrate => 3-Amino-2-oxopropyl phosphate. 2-Amino-3-oxo-4-phosphonooxybutyrate <=> 3-Amino-2-oxopropyl phosphate + CO2 (R07406, EC 1.1.1.262). Catalysed by 4-hydroxythreonine-4-phosphate dehydrogenase: pdxA.
Step 6: 3-Amino-2-oxopropyl phosphate => Pyridoxine phosphate. 3-Amino-2-oxopropyl phosphate + 1-Deoxy-D-xylulose 5-phosphate <=> Pyridoxine phosphate + Orthophosphate + 2 H2O (R05838, EC 2.6.99.2). Catalysed by pyridoxine 5-phosphate synthase: NMP03_10295.
Step 7: Pyridoxine phosphate => Pyridoxal phosphate. Pyridoxine phosphate + Oxygen <=> Hydrogen peroxide + Pyridoxal phosphate (R00278, EC 1.4.3.5). Catalysed by pyridoxamine 5'-phosphate oxidase: pdxH (NMP03_11605).

Further reactions:
* O-Phospho-4-hydroxy-L-threonine => 4-Hydroxy-L-threonine. O-Phospho-4-hydroxy-L-threonine + H2O <=> 4-Hydroxy-L-threonine + Orthophosphate (R05086, EC 4.2.3.1). Catalysed by threonine synthase: NMP03_01040, thrC (NMP03_10350).
* Pyridoxine <=> Pyridoxal. Pyridoxine + Oxygen <=> Pyridoxal + Hydrogen peroxide (R01711, EC 1.4.3.5). Catalysed by pyridoxamine 5'-phosphate oxidase: pdxH.
* Pyridoxamine phosphate => Pyridoxal phosphate. Pyridoxamine phosphate + H2O + Oxygen <=> Pyridoxal phosphate + Ammonia + Hydrogen peroxide (R00277, EC 1.4.3.5). Catalysed by pyridoxamine 5'-phosphate oxidase: pdxH.
* Pyridoxamine <=> Pyridoxal. Pyridoxamine + H2O + Oxygen <=> Pyridoxal + Ammonia + Hydrogen peroxide (R01710, EC 1.4.3.5). Catalysed by pyridoxamine 5'-phosphate oxidase: pdxH.
